# DNA damage response > DNA damage sensing and signalling > DNA double-strand break response kinase (ATM)

Organism: Lupinus albus
Source: MapMan bin assignment (PLAZA 5.0)

Genes assigned to this bin (1):
- Lalb_Chr08g0236501

Identifier: 14.1.1
Parent bin: DNA damage response > DNA damage sensing and signalling
